Menaquinone biosynthesis in Candidatus Nealsonbacteria bacterium DGGOD1a

Genome GCA_022530585.1 (Other_Bacteria); 1 of 12 orthologous groups present.

- MenH, 2-succinyl-6-hydroxy-2,4-cyclohexadiene-1-carboxylate synthase (COG0596; EC 4.2.99.20): L7H18_01440 (UMX48189.1, 270 aa), L7H18_02525 (UMX48394.1, 258 aa)
  5-enolpyruvoyl-6-hydroxy-2-succinyl-cyclohex-3-ene-1-carboxylate = (1R,6R)-6-hydroxy-2-succinyl-cyclohexa-2,4-diene-1-carboxylate + pyruvate
Not found in this genome: MenF (COG1169), MenD (COG1165), MenC (COG1441), MenE/FadK (COG0318), MenB (COG0447), FadM (COG0824), MenA (COG1575), MqnA (COG1427), Add (COG1816), MtnN (COG0775), MqnD (COG2107)
